Organism: Homo sapiens
Modification: phosphorylation
Evidence: text mining, prediction, high-throughput screens or automatic expansion of pathway diagrams; not curated as such by hand; the effect may be indirect

Proteins and sites reported downstream:
PLK1: Thr210 [PhosphoNetworks]; Ser330 [PhosphoNetworks]; Ser335 [PhosphoNetworks]

Upstream protein: HASPIN
Protein name: Serine/threonine-protein kinase haspin